# Histidine metabolism - Candidatus Nitrosotenuis sp. DW1
KEGG pathway niu00340
Organism: Candidatus Nitrosotenuis sp. DW1 (Prokaryotes > Archaea > Nitrososphaerota > Nitrosotenuis)
Derived from the reference map by orthology, which does not show that the pathway is active here.
Class: Metabolism > Amino acid metabolism

Histidine biosynthesis, PRPP => histidine (module M00026, partly present)
1) 5-Phospho-alpha-D-ribose 1-diphosphate <=> 1-(5-Phospho-D-ribosyl)-ATP. 1-(5-Phospho-D-ribosyl)-ATP + Diphosphate <=> ATP + 5-Phospho-alpha-D-ribose 1-diphosphate (R01071, EC 2.4.2.17). Catalysed by ATP phosphoribosyltransferase: hisG (DSQ19_01410).
2) 1-(5-Phospho-D-ribosyl)-ATP => Phosphoribosyl-AMP. Reaction R04035. No gene is listed for this step.
3) Phosphoribosyl-AMP => 5-(5-Phospho-D-ribosylaminoformimino)-1-(5-phosphoribosyl)-imidazole-4-carboxamide. Phosphoribosyl-AMP + H2O <=> 5-(5-Phospho-D-ribosylaminoformimino)-1-(5-phosphoribosyl)-imidazole-4-carboxamide (R04037, EC 3.5.4.19). Catalysed by phosphoribosyl-AMP cyclohydrolase: DSQ19_01450.
4) 5-(5-Phospho-D-ribosylaminoformimino)-1-(5-phosphoribosyl)-imidazole-4-carboxamide <=> N-(5'-Phospho-D-1'-ribulosylformimino)-5-amino-1-(5''-phospho-D-ribosyl)-4-imidazolecarboxamide (R04640, EC 5.3.1.16). Catalysed by phosphoribosylformimino-5-aminoimidazole carboxamide ribotide isomerase: hisA (DSQ19_01440).
5) N-(5'-Phospho-D-1'-ribulosylformimino)-5-amino-1-(5''-phospho-D-ribosyl)-4-imidazolecarboxamide => D-erythro-1-(Imidazol-4-yl)glycerol 3-phosphate. N-(5'-Phospho-D-1'-ribulosylformimino)-5-amino-1-(5''-phospho-D-ribosyl)-4-imidazolecarboxamide + L-Glutamine <=> D-erythro-1-(Imidazol-4-yl)glycerol 3-phosphate + 1-(5'-Phosphoribosyl)-5-amino-4-imidazolecarboxamide + L-Glutamate (R04558, EC 4.3.2.10). Catalysed by imidazole glycerol-phosphate synthase subunit HisF: DSQ19_01445; imidazole glycerol-phosphate synthase subunit HisH: hisH (DSQ19_01435).
6) D-erythro-1-(Imidazol-4-yl)glycerol 3-phosphate => 3-(Imidazol-4-yl)-2-oxopropyl phosphate. D-erythro-1-(Imidazol-4-yl)glycerol 3-phosphate <=> 3-(Imidazol-4-yl)-2-oxopropyl phosphate + H2O (R03457, EC 4.2.1.19). Catalysed by imidazoleglycerol-phosphate dehydratase: DSQ19_01430.
7) 3-(Imidazol-4-yl)-2-oxopropyl phosphate <=> L-Histidinol phosphate. L-Histidinol phosphate + 2-Oxoglutarate <=> 3-(Imidazol-4-yl)-2-oxopropyl phosphate + L-Glutamate (R03243, EC 2.6.1.9). Catalysed by histidinol-phosphate aminotransferase: hisC (DSQ19_01420).
8) L-Histidinol phosphate => L-Histidinol. Reaction R03013. No gene is listed for this step.
9) L-Histidinol => L-Histidinal. L-Histidinol + NAD+ <=> L-Histidinal + NADH + H+ (R03012, EC 1.1.1.23). Catalysed by histidinol dehydrogenase: hisD (DSQ19_01415).
10) L-Histidinal => L-Histidine. L-Histidinal + H2O + NAD+ <=> L-Histidine + NADH + H+ (R01163, EC 1.1.1.23). Catalysed by histidinol dehydrogenase: hisD.

Further reactions
  L-Histidine => Hercynine. L-Histidine + 3 S-Adenosyl-L-methionine + H+ <=> Hercynine + 3 S-Adenosyl-L-homocysteine (R01169, EC 2.1.1.44). Catalysed by L-histidine Nalpha-methyltransferase: egtD (DSQ19_05655).
